# Glyoxylate and dicarboxylate metabolism - Xylophilus sp. GOD-11R
KEGG pathway xyg00630
Organism: Xylophilus sp. GOD-11R (Prokaryotes > Bacteria > Betaproteobacteria > Xylophilus)
Projected from a reference pathway through KEGG orthologs, so not all of it need apply to this organism.
Class: Metabolism > Carbohydrate metabolism

## Glyoxylate cycle (module M00012, complete in this genome)
1) Acetyl-CoA + Oxaloacetate <=> Citrate. Citrate + CoA <=> Acetyl-CoA + H2O + Oxaloacetate (R00351, EC 2.3.3.1). Catalysed by citrate synthase: R9X41_22550, R9X41_06880, R9X41_07710, R9X41_10210.
2) Citrate <=> cis-Aconitate. Citrate <=> cis-Aconitate + H2O (R01325, EC 4.2.1.3). Catalysed by aconitate hydratase: R9X41_18060; aconitate hydratase 2 / 2-methylisocitrate dehydratase: acnB (R9X41_07765).
3) cis-Aconitate <=> Isocitrate. Isocitrate <=> cis-Aconitate + H2O (R01900, EC 4.2.1.3). Catalysed by aconitate hydratase: R9X41_18060; aconitate hydratase 2 / 2-methylisocitrate dehydratase: acnB.
4) Isocitrate => Glyoxylate. Isocitrate <=> Succinate + Glyoxylate (R00479, EC 4.1.3.1). Catalysed by isocitrate/methylisocitrate lyase: aceA (R9X41_15460).
5) Acetyl-CoA + Glyoxylate <=> (S)-Malate. (S)-Malate + CoA <=> Acetyl-CoA + H2O + Glyoxylate (R00472, EC 2.3.3.9). Catalysed by malate synthase: R9X41_00815.
6) (S)-Malate <=> Oxaloacetate. (S)-Malate + NAD+ <=> Oxaloacetate + NADH + H+ (R00342, EC 1.1.1.37). Catalysed by malate dehydrogenase: R9X41_07745.

## Further reactions
* Acetyl-CoA => Acetoacetyl-CoA. 2 Acetyl-CoA <=> CoA + Acetoacetyl-CoA (R00238, EC 2.3.1.16, 2.3.1.9). Catalysed by acetyl-CoA C-acetyltransferase: bktB (R9X41_01450), R9X41_04960, R9X41_05205, R9X41_06250, R9X41_06935.
* Acetoacetyl-CoA => (R)-3-Hydroxybutanoyl-CoA. (R)-3-Hydroxybutanoyl-CoA + NADP+ <=> Acetoacetyl-CoA + NADPH + H+ (R01977, EC 1.1.1.36). Catalysed by acetoacetyl-CoA reductase: phbB (R9X41_06255).
* (R)-Methylmalonyl-CoA <=> Succinyl-CoA (R00833, EC 5.4.99.2). Catalysed by methylmalonyl-CoA mutase: scpA (R9X41_15855).
* 2-Phosphoglycolate => Glycolate. 2-Phosphoglycolate + H2O <=> Glycolate + Orthophosphate (R01334, EC 3.1.3.18). Catalysed by phosphoglycolate phosphatase: gph (R9X41_01070), R9X41_17975.
* Glycolate + Oxygen <=> Glyoxylate + Hydrogen peroxide (R00475, EC 1.1.3.15). Catalysed by glycolate dehydrogenase FAD-linked subunit: R9X41_20285; glycolate dehydrogenase FAD-binding subunit: glcE (R9X41_22340); glycolate dehydrogenase iron-sulfur subunit: glcF (R9X41_22330).
* Hydrogen peroxide => Oxygen. 2 Hydrogen peroxide <=> Oxygen + 2 H2O (R00009, EC 1.11.1.6). Catalysed by catalase: R9X41_01055, R9X41_05575, R9X41_17005.
* Glycine => L-Serine. 5,10-Methylenetetrahydrofolate + Glycine + H2O <=> Tetrahydrofolate + L-Serine (R00945, EC 2.1.2.1). Catalysed by glycine hydroxymethyltransferase: R9X41_22305, glyA (R9X41_05005).
* Hydroxypyruvate => D-Glycerate. D-Glycerate + NAD+ <=> Hydroxypyruvate + NADH + H+ (R01388, EC 1.1.1.29, 1.1.1.81). Catalysed by glycerate dehydrogenase: R9X41_19935; glyoxylate/hydroxypyruvate reductase: R9X41_09830, R9X41_13385, R9X41_15485, R9X41_15780, R9X41_16605.
* Hydroxypyruvate => D-Glycerate. D-Glycerate + NADP+ <=> Hydroxypyruvate + NADPH + H+ (R01392, EC 1.1.1.79, 1.1.1.81). Catalysed by glyoxylate/hydroxypyruvate reductase: R9X41_09830, R9X41_13385, R9X41_15485, R9X41_15780, R9X41_16605.
* Glycine => Ammonia. Glycine + Tetrahydrofolate + NAD+ <=> 5,10-Methylenetetrahydrofolate + Ammonia + CO2 + NADH + H+ (R01221, EC 1.4.1.27). Catalysed by dihydrolipoyl dehydrogenase: lpdA (R9X41_07480), lpdA (R9X41_13095); glycine cleavage system H protein: gcvH (R9X41_01700).
* Formate <=> CO2. Formate + NAD+ <=> H+ + CO2 + NADH (R00519, EC 1.17.1.9). Catalysed by formate dehydrogenase major subunit: fdnG (R9X41_03015); formate dehydrogenase iron-sulfur subunit: fdxH (R9X41_03020); formate dehydrogenase subunit gamma: R9X41_03025.
* Glycolate <=> Glyoxylate. Glycolate + NADP+ <=> Glyoxylate + NADPH + H+ (R00465, EC 1.1.1.79). Catalysed by glyoxylate/hydroxypyruvate reductase: R9X41_09830, R9X41_13385, R9X41_15485, R9X41_15780, R9X41_16605.
* Glycolate => Glyoxylate. Glycolate + Acceptor <=> Glyoxylate + Reduced acceptor (R00476, EC 1.1.99.14). Catalysed by glycolate dehydrogenase FAD-linked subunit: R9X41_20285; glycolate dehydrogenase FAD-binding subunit: glcE; glycolate dehydrogenase iron-sulfur subunit: glcF.
* Glycolate <=> Glyoxylate. Glycolate + NAD+ <=> Glyoxylate + NADH + H+ (R00717, EC 1.1.1.29). Catalysed by glycerate dehydrogenase: R9X41_19935.
* D-Glycerate => 2-Phospho-D-glycerate. D-Glycerate + ATP <=> 2-Phospho-D-glycerate + ADP (R08572, EC 2.7.1.165). Catalysed by glycerate 2-kinase: R9X41_19930.
* Acetate => Acetyl-CoA. ATP + Acetate + CoA <=> AMP + Diphosphate + Acetyl-CoA (R00235, EC 6.2.1.1). Catalysed by acetyl-CoA synthetase: acs (R9X41_07875).
* 4-Hydroxy-2-oxoglutarate <=> Pyruvate + Glyoxylate (R00470, EC 4.1.3.42). Catalysed by 2-dehydro-3-deoxyphosphogluconate aldolase / (4S)-4-hydroxy-2-oxoglutarate aldolase: eda (R9X41_07605).
* N-Formylderivatives => Formate. Formamide + H2O <=> Formate + Ammonia (R00524, EC 3.5.1.49). Catalysed by formamidase: R9X41_01865, R9X41_03430.
* N-Formylderivatives => Formate. N-Formyl-L-glutamate + H2O <=> Formate + L-Glutamate (R00525, EC 3.5.1.68). Catalysed by N-formylglutamate deformylase: hutG (R9X41_16085).
* N-Formylderivatives => Formate. 10-Formyltetrahydrofolate + H2O <=> Formate + Tetrahydrofolate (R00944, EC 3.5.1.10). Catalysed by formyltetrahydrofolate deformylase: purU (R9X41_21765).
* N-Formylderivatives => Formate. L-Formylkynurenine + H2O <=> Formate + L-Kynurenine (R01959, EC 3.5.1.9). Catalysed by arylformamidase: R9X41_12405, R9X41_18615.
* meso-Tartaric acid <=> 2-Hydroxy-3-oxosuccinate. meso-Tartaric acid + NAD+ <=> 2-Hydroxy-3-oxosuccinate + NADH + H+ (R02545, EC 1.1.1.93). Catalysed by tartrate dehydrogenase/decarboxylase / D-malate dehydrogenase: R9X41_21220, R9X41_01480.
* (R,R)-Tartaric acid <=> 2-Hydroxy-3-oxosuccinate. (R,R)-Tartaric acid + NAD+ <=> 2-Hydroxy-3-oxosuccinate + NADH + H+ (R06180, EC 1.1.1.93). Catalysed by tartrate dehydrogenase/decarboxylase / D-malate dehydrogenase: R9X41_21220, R9X41_01480.

## Modules complete in this genome
* Glyoxylate cycle (M00012)
